L-valine biosynthesis in Plenodomus tracheiphilus IPT5

Class: Amino-acid biosynthesis. Proteins placed by automatic annotation (unreviewed entries).

Sub-pathway: L-valine from pyruvate
Step 1 of 4: acetolactate synthase (EC 2.2.1.6). Genes: T440DRAFT_392606 (A0A6A7BD06)
  2 pyruvate + H(+) = (2S)-2-acetolactate + CO2 [RHEA:25249]
Step 2 of 4: ketol-acid reductoisomerase (NADP(+)) (EC 1.1.1.86); ketol-acid reductoisomerase [NAD(P)(+)] (EC 1.1.1.383). Genes: T440DRAFT_419046 (A0A6A7BCL1)
  (2R)-2,3-dihydroxy-3-methylbutanoate + NADP(+) = (2S)-2-acetolactate + NADPH + H(+) [RHEA:22068]
  (2R,3R)-2,3-dihydroxy-3-methylpentanoate + NADP(+) = (S)-2-ethyl-2-hydroxy-3-oxobutanoate + NADPH + H(+) [RHEA:13493]
Step 3 of 4: dihydroxy-acid dehydratase (EC 4.2.1.9). Genes: T440DRAFT_166551 (A0A6A7B242), T440DRAFT_446480 (A0A6A7BEQ2)
  (2R)-2,3-dihydroxy-3-methylbutanoate = 3-methyl-2-oxobutanoate + H2O [RHEA:24809]
  (2R,3R)-2,3-dihydroxy-3-methylpentanoate = (S)-3-methyl-2-oxopentanoate + H2O [RHEA:27694]

Not placed at a step:
Other members. Genes: T440DRAFT_500060 (A0A6A7B0W2)
